phytol salvage pathway

Organism: Rosa chinensis
Source: RchinensisCyc enzyme list, placed on PMN pathways by enzyme name (computationally predicted pathway/genome database)

Reactions in order:
1. phytol + CTP => H+ + phytyl monophosphate + CDP (EC 2.7.1.182; RXN-7683)
   enzyme: phytol kinase, encoded by RcHm_v2.0_Chr1g0336921
2. phytyl monophosphate + a nucleoside triphosphate => phytyl diphosphate + a nucleoside diphosphate (EC 2.7.4; RXN-7763)
   no enzyme is linked to this step in the database

Genes (1): RcHm_v2.0_Chr1g0336921

Identifier: PWY-5107
Synonyms: phytyl-PP biosynthesis (from phytol); phytyl-diphosphate biosynthesis (from phytol)
Pathway class: Diterpenoid Biosynthesis
Linked pathways: phytyl diphosphate -> vitamin E biosynthesis (tocopherols) -> phylloquinol biosynthesis; phytol -> chlorophyll a degradation I
Evidence in the reference record: experimental
References: PMID 16306049, 16361393

Summary (from the reference record of this pathway):
General Information: During senescence chlorophyll is degraded by chlorophyllase. This results in the release of large amounts of chlorophyllide and phytol. Although the degradation pathway of chlorophyllide (see chlorophyll a degradation I) has been the subject of a number of studies, the fate of phytol is not so clear. It has been shown that chlorophyll degradation is linked to vitamin E biosynthesis (tocopherols) during senescence, prompting the hypothesis that phytol released from chlorophyll might be channeled into tocopherol synthesis via a salvage pathway. This view was further supported by the phenotype of the Arabidopsis phytol kinase mutant vte5-1. Blocking the first step of phytol salvage, the mutant seed tocopherol levels were reduced to 20% of the wild type[PMID 16361393]. Feeding experiments of Arabidopsis seedlings with radioactive phytol have indeed shown that, besides chlorophyll, free phytol is incorporated into tocopherol and a variety of undefined lipid esters [PMID 16306049]. Moreover, although it is unlikely that large amounts of phytol released from chlorophyll degradation be incorporated into phylloquinone, this compound was nevertheless identified as a product of phytol recycling along with the other lipid esters [PMID 16306049]. Enzymatic steps: Although both enzyme activities required for this pathway (phytol kinase and phytyl-P kinase activities) have been detected in plants, only the enzymes catalyzing the phytol kinase reaction has been isolated: a mutant involved in tocopherol biosynthesis in Arabidopsis (vte5-1) has been shown to be affected in phytyl-P formation. The gene affected by the mutation was subsequently shown to encode a protein with phytol kinase activity when heterologously expressed in E. coli[PMID 16361393].
